Benzoate degradation - Niabella ginsenosidivorans
KEGG pathway nia00362
Organism: Niabella ginsenosidivorans (Prokaryotes > Bacteria > Bacteroidota > Niabella)
Genes are placed on KEGG's reference pathway by orthology. The organism may not use every step.
Class: Metabolism > Xenobiotics biodegradation and metabolism

## Reactions
Cyclohexane-1-carboxylate => trans-4-Hydroxycyclohexanecarboxylate. Cyclohexane-1-carboxylate + 2 Reduced ferredoxin + Oxygen + 2 H+ <=> trans-4-Hydroxycyclohexanecarboxylate + 2 Oxidized ferredoxin + H2O (R13327, EC 1.14.15.40). Catalysed by ferredoxin, 2Fe-2S: A8C56_06735.
3-Oxoadipyl-CoA => Succinyl-CoA + Acetyl-CoA. Succinyl-CoA + Acetyl-CoA <=> CoA + 3-Oxoadipyl-CoA (R00829, EC 2.3.1.16). Catalysed by acetyl-CoA acyltransferase: A8C56_02280.
3-Hydroxypimeloyl-CoA => 3-Oxopimeloyl-CoA. 3-Hydroxypimeloyl-CoA + NAD+ <=> 3-Oxopimeloyl-CoA + NADH + H+ (R05305, EC 1.1.1.35). Catalysed by 3-hydroxyacyl-CoA dehydrogenase: A8C56_16445.
3-Oxopimeloyl-CoA => Glutaryl-CoA. 3-Oxopimeloyl-CoA + CoA <=> Glutaryl-CoA + Acetyl-CoA (R05586, EC 2.3.1.16). Catalysed by acetyl-CoA acyltransferase: A8C56_02280.
Glutaryl-CoA => Crotonoyl-CoA. Glutaryl-CoA + Electron-transferring flavoprotein <=> Crotonoyl-CoA + Reduced electron-transferring flavoprotein + CO2 (R02488, EC 1.3.8.6). Catalysed by glutaryl-CoA dehydrogenase: A8C56_03465.
(S)-3-Hydroxybutanoyl-CoA => Acetoacetyl-CoA. (S)-3-Hydroxybutanoyl-CoA + NADP+ <=> Acetoacetyl-CoA + NADPH + H+ (R01976, EC 1.1.1.157). Catalysed by 3-hydroxybutyryl-CoA dehydrogenase: A8C56_16925.
Acetoacetyl-CoA => Acetyl-CoA. 2 Acetyl-CoA <=> CoA + Acetoacetyl-CoA (R00238, EC 2.3.1.16, 2.3.1.9). Catalysed by acetyl-CoA C-acetyltransferase: A8C56_08680; acetyl-CoA acyltransferase: A8C56_02280.
